EMBL GEMs Pseudoalteromonas atlantica T6c: Fatty acid activation
Organism: Pseudoalteromonas atlantica T6c
3 reactions and 6 genes.
The model file names no subsystems; reactions are grouped by the subsystem or pathway that their identifiers have in BiGG, VMH, KEGG or MetaCyc, so a group may be only a fragment of its pathway.

reaction | equation | compartment | EC | gene rule | PMID
FACOAL160: Fatty acid  CoA ligase  hexadecanoate | ATP + Coenzyme A + Hexadecanoate (n-C16:0) -> AMP + Palmitoyl-CoA (n-C16:0CoA) + Diphosphate | cytosol | 6.2.1.3 | WP_011573092.1 or WP_011573252.1 or WP_011573881.1 or WP_011574213.1 or WP_011576521.1 or WP_011576743.1 | -
FACOAL161: Fatty acid  CoA ligase  hexadecenoate | ATP + Coenzyme A + Hexadecenoate (n-C16:1) -> AMP + Hexadecenoyl-CoA (n-C16:1CoA) + Diphosphate | cytosol | - | WP_011573092.1 or WP_011573252.1 or WP_011574213.1 or WP_011576743.1 | -
FACOAL181: Fatty acid  CoA ligase  octadecenoate | ATP + Coenzyme A + Octadecenoate (n-C18:1) -> AMP + Octadecenoyl-CoA (n-C18:1CoA) + Diphosphate | cytosol | - | WP_011573092.1 or WP_011573252.1 or WP_011574213.1 or WP_011576743.1 | -